Organism: Rattus norvegicus (translated from human by orthology)

Regulation collected from pathway and interaction resources:
- A0A0G2JSI8 regulates transcription of [this gene product] [HTRIdb; PMID 20610535]
- E2f4 regulates transcription of [this gene product] [HTRIdb; PMID 17531812]
- Binding partners, no direction known: A0A0G2JVK3 [HuRI, IntAct; PMID 27107012, 32296183]; A0A0G2KAB7 [HuRI, IntAct; PMID 32296183]; A0A8I5ZRM8 [HuRI, IntAct; PMID 32296183]; A0A8I6A0B9 [HuRI, IntAct; PMID 27107012, 32296183]; A0A8I6A3H2 [HuRI, IntAct; PMID 27107012, 32296183]; A0A8I6ABX7 [HuRI, IntAct; PMID 27107012, 32296183]; A0A8I6AH24 [HuRI, IntAct; PMID 32296183]; A6KMN9 [HuRI, IntAct; PMID 27107012, 32296183]; A6KMP7 [HuRI, IntAct; PMID 27107012, 32296183]; D3ZFL2 [HuRI, IntAct; PMID 27107012, 32296183]; D3ZG46 [HuRI, IntAct; PMID 27107012, 32296183]; Eif4b [HuRI, IntAct; PMID 27107012, 32296183]; LOC102549828 [HuRI, IntAct; PMID 27107012, 32296183]; LOC120100586 [HuRI, IntAct; PMID 27107012, 32296183]; LOC134485747 [HuRI, IntAct; PMID 32296183]; Lce1f [HuRI, IntAct; PMID 27107012, 32296183]; Lce1g [HuRI, IntAct; PMID 27107012, 32296183]; Lce3d [HuRI, IntAct; PMID 32296183]; Lce3fl1 [HuRI, IntAct; PMID 32296183]; M0R5X4 [HuRI, IntAct; PMID 27107012, 32296183]; Otx1 [HuRI, IntAct; PMID 27107012, 32296183]

Target: Krtap1-1
Identifier: D3ZBZ2